S-adenosyl-L-methionine biosynthesis in Winkia neuii BV029A5

Class: Amino-acid biosynthesis. Proteins placed by automatic annotation (unreviewed entries).

Sub-pathway: S-adenosyl-L-methionine from L-methionine
Step 1 of 1: methionine adenosyltransferase (EC 2.5.1.6). Genes: metK (HMPREF9240_00346, K0YW78)
  L-methionine + ATP + H2O = S-adenosyl-L-methionine + phosphate + diphosphate [RHEA:21080]
